# Cell wall organisation > callose > callose synthase

Organism: Helianthus annuus
Source: MapMan bin assignment (PLAZA 5.0)

Genes assigned to this bin (14):
- HanXRQChr01g0018061
- HanXRQChr01g0021211
- HanXRQChr01g0028811
- HanXRQChr04g0117381
- HanXRQChr04g0124341
- HanXRQChr07g0196861
- HanXRQChr07g0196891
- HanXRQChr09g0258661
- HanXRQChr09g0272811
- HanXRQChr12g0373541
- HanXRQChr14g0453361
- HanXRQChr17g0541151
- HanXRQChr17g0541801
- HanXRQChr17g0555141

Identifier: 21.7.1
Parent bin: Cell wall organisation > callose
